Aeromonas_bestiarum_S19_bc19__testmultiplegenomes_RAST_fbamodel_SEED_model (TheMEMOLab/SalmonMicrobialGenomeAtlas_SMGA): Glycolysis / Gluconeogenesis
Organism: Aeromonas bestiarum
21 reactions and 37 genes.
The model file names no subsystems; reactions are grouped by the subsystem or pathway that their identifiers have in BiGG, VMH, KEGG or MetaCyc, so a group may be only a fragment of its pathway.

- ATP + Oxaloacetate -> ADP + CO2 + Phosphoenolpyruvate in the cytosol_0. ATP oxaloacetate carboxy lyase transphosphorylatingphosphoenolpyruvate forming (EC 4.1.1.49), encoded by Aeromonas_bestiarum_S19_bc19__testmultiplegenomes.RAST.CDS.1178.
- ADP + Phosphoenolpyruvate + H+ -> ATP + Pyruvate in the cytosol_0. ATP pyruvate 2 O phosphotransferase (EC 2.7.1.40), encoded by Aeromonas_bestiarum_S19_bc19__testmultiplegenomes.RAST.CDS.3104 or Aeromonas_bestiarum_S19_bc19__testmultiplegenomes.RAST.CDS.1768 or Aeromonas_bestiarum_S19_bc19__testmultiplegenomes.RAST.CDS.400.
- Pyruvate + TPP + H+ -> CO2 + 2-Hydroxyethyl-ThPP in the cytosol_0. pyruvate thiamin diphosphate acetaldehydetransferase decarboxylating (EC 1.2.4.1, 2.2.1.6, 4.1.1.1), encoded by (Aeromonas_bestiarum_S19_bc19__testmultiplegenomes.RAST.CDS.2888 or Aeromonas_bestiarum_S19_bc19__testmultiplegenomes.RAST.CDS.2889) or ((Aeromonas_bestiarum_S19_bc19__testmultiplegenomes.RAST.CDS.828 or Aeromonas_bestiarum_S19_bc19__testmultiplegenomes.RAST.CDS.1592) and (Aeromonas_bestiarum_S19_bc19__testmultiplegenomes.RAST.CDS.1591 or Aeromonas_bestiarum_S19_bc19__testmultiplegenomes.RAST.CDS.827)) or Aeromonas_bestiarum_S19_bc19__testmultiplegenomes.RAST.CDS.1234.
- Lipoamide + 2-Hydroxyethyl-ThPP -> TPP + S-Acetyldihydrolipoamide in the cytosol_0. 2-(alpha-Hydroxyethyl)thiamine diphosphate:lipoamide (EC 1.2.4.1), encoded by Aeromonas_bestiarum_S19_bc19__testmultiplegenomes.RAST.CDS.1234.
- CoA + S-Acetyldihydrolipoamide -> Acetyl-CoA + Dihydrolipoamide in the cytosol_0. acetyl-CoA:enzyme N6-(dihydrolipoyl)lysine S-acetyltransferase (EC 2.3.1.12), encoded by Aeromonas_bestiarum_S19_bc19__testmultiplegenomes.RAST.CDS.1233.
- ADP + Phosphate + Acetyl-CoA -> ATP + CoA + Acetate in the cytosol_0. Acetate:CoA ligase (ADP-forming) (EC 6.2.1.13), encoded by Aeromonas_bestiarum_S19_bc19__testmultiplegenomes.RAST.CDS.4032.
- ATP + CoA + Acetate -> PPi + AMP + Acetyl-CoA + H+ in the cytosol_0. Acetate:CoA ligase (AMP-forming) (EC 6.2.1.1), encoded by Aeromonas_bestiarum_S19_bc19__testmultiplegenomes.RAST.CDS.2708.
- 2-Phospho-D-glycerate <-> H2O + Phosphoenolpyruvate in the cytosol_0. 2 phospho D glycerate hydro lyase phosphoenolpyruvate forming (EC 4.2.1.11), encoded by Aeromonas_bestiarum_S19_bc19__testmultiplegenomes.RAST.CDS.892.
- 2-Phospho-D-glycerate <-> 3-Phosphoglycerate in the cytosol_0. 2-Phospho-D-glycerate 2,3-phosphomutase (EC 5.4.2.1, 5.4.2.11, 5.4.2.12), encoded by Aeromonas_bestiarum_S19_bc19__testmultiplegenomes.RAST.CDS.3987 or Aeromonas_bestiarum_S19_bc19__testmultiplegenomes.RAST.CDS.1953.
- ATP + 3-Phosphoglycerate <-> ADP + 1,3-Bisphospho-D-glycerate in the cytosol_0. ATP:3-phospho-D-glycerate 1-phosphotransferase (EC 2.7.2.3), encoded by Aeromonas_bestiarum_S19_bc19__testmultiplegenomes.RAST.CDS.932.
- NAD + Phosphate + Glyceraldehyde3-phosphate <-> NADH + H+ + 1,3-Bisphospho-D-glycerate in the cytosol_0. D-Glyceraldehyde-3-phosphate:NAD+ oxidoreductase(phosphorylating) (EC 1.2.1.12, 1.2.1.59), encoded by Aeromonas_bestiarum_S19_bc19__testmultiplegenomes.RAST.CDS.2443.
- NADPH + H+ + 1,3-Bisphospho-D-glycerate -> NADP + Phosphate + Glyceraldehyde3-phosphate in the cytosol_0. D-Glyceraldehyde-3-phosphate:NADP+ oxidoreductase(phosphorylating) (EC 1.2.1.13, 1.2.1.59), encoded by Aeromonas_bestiarum_S19_bc19__testmultiplegenomes.RAST.CDS.2691.
- Glyceraldehyde3-phosphate <-> Glycerone-phosphate in the cytosol_0. D glyceraldehyde 3 phosphate aldose ketose isomerase (EC 5.3.1.1), encoded by Aeromonas_bestiarum_S19_bc19__testmultiplegenomes.RAST.CDS.4203 or Aeromonas_bestiarum_S19_bc19__testmultiplegenomes.RAST.CDS.697.
- NAD + Ethanol <-> NADH + H+ + Acetaldehyde in the cytosol_0. Ethanol:NAD+ oxidoreductase (EC 1.1.1.1, 1.1.1.71), encoded by (Aeromonas_bestiarum_S19_bc19__testmultiplegenomes.RAST.CDS.2788 or Aeromonas_bestiarum_S19_bc19__testmultiplegenomes.RAST.CDS.3704 or Aeromonas_bestiarum_S19_bc19__testmultiplegenomes.RAST.CDS.3242) or Aeromonas_bestiarum_S19_bc19__testmultiplegenomes.RAST.CDS.280.
- H2O + NAD + Acetaldehyde -> NADH + Acetate + 2 H+ in the cytosol_0. Acetaldehyde:NAD+ oxidoreductase (EC 1.2.1.3, 1.2.1.5), encoded by Aeromonas_bestiarum_S19_bc19__testmultiplegenomes.RAST.CDS.3018 or Aeromonas_bestiarum_S19_bc19__testmultiplegenomes.RAST.CDS.277 or Aeromonas_bestiarum_S19_bc19__testmultiplegenomes.RAST.CDS.1895.
- H2O + NADP + Acetaldehyde -> NADPH + Acetate + 2 H+ in the cytosol_0. Acetaldehyde:NADP+ oxidoreductase (EC 1.2.1.3, 1.2.1.4, 1.2.1.5), encoded by Aeromonas_bestiarum_S19_bc19__testmultiplegenomes.RAST.CDS.2782 or (Aeromonas_bestiarum_S19_bc19__testmultiplegenomes.RAST.CDS.2168 or Aeromonas_bestiarum_S19_bc19__testmultiplegenomes.RAST.CDS.1487).
- H2O + Salicin-6P -> beta-D-Glucose 6-phosphate + Saligenin in the cytosol_0. Salicin 6-phosphate glucohydrolase (EC 3.2.1.86), encoded by Aeromonas_bestiarum_S19_bc19__testmultiplegenomes.RAST.CDS.1159 or Aeromonas_bestiarum_S19_bc19__testmultiplegenomes.RAST.CDS.3964.
- beta-D-Glucose 6-phosphate <-> D-fructose-6-phosphate in the cytosol_0. beta-D-Glucose 6-phosphate ketol-isomerase (EC 5.3.1.9), encoded by Aeromonas_bestiarum_S19_bc19__testmultiplegenomes.RAST.CDS.1810.
- H2O + Arbutin-6P -> Quinol + beta-D-Glucose 6-phosphate in the cytosol_0. Arbutin 6-phosphate glucohydrolase (EC 3.2.1.86), encoded by Aeromonas_bestiarum_S19_bc19__testmultiplegenomes.RAST.CDS.1159 or Aeromonas_bestiarum_S19_bc19__testmultiplegenomes.RAST.CDS.3964.
- D-glucose-6-phosphate -> Glucose-1-phosphate in the cytosol_0. alpha-D-Glucose 1-phosphate 1,6-phosphomutase (EC 5.4.2.2, 5.4.2.5), encoded by Aeromonas_bestiarum_S19_bc19__testmultiplegenomes.RAST.CDS.248.
- D-Glucose <-> beta-D-Glucose in the cytosol_0. D glucose 1 epimerase (EC 5.1.3.3), encoded by Aeromonas_bestiarum_S19_bc19__testmultiplegenomes.RAST.CDS.1514.

Genes: Aeromonas_bestiarum_S19_bc19__testmultiplegenomes.RAST.CDS.1178, Aeromonas_bestiarum_S19_bc19__testmultiplegenomes.RAST.CDS.1234, Aeromonas_bestiarum_S19_bc19__testmultiplegenomes.RAST.CDS.4032, Aeromonas_bestiarum_S19_bc19__testmultiplegenomes.RAST.CDS.3104, Aeromonas_bestiarum_S19_bc19__testmultiplegenomes.RAST.CDS.1768, Aeromonas_bestiarum_S19_bc19__testmultiplegenomes.RAST.CDS.400, Aeromonas_bestiarum_S19_bc19__testmultiplegenomes.RAST.CDS.2443, Aeromonas_bestiarum_S19_bc19__testmultiplegenomes.RAST.CDS.3018, Aeromonas_bestiarum_S19_bc19__testmultiplegenomes.RAST.CDS.277, Aeromonas_bestiarum_S19_bc19__testmultiplegenomes.RAST.CDS.1895, Aeromonas_bestiarum_S19_bc19__testmultiplegenomes.RAST.CDS.1810, Aeromonas_bestiarum_S19_bc19__testmultiplegenomes.RAST.CDS.4203, Aeromonas_bestiarum_S19_bc19__testmultiplegenomes.RAST.CDS.697, Aeromonas_bestiarum_S19_bc19__testmultiplegenomes.RAST.CDS.1233, Aeromonas_bestiarum_S19_bc19__testmultiplegenomes.RAST.CDS.932, Aeromonas_bestiarum_S19_bc19__testmultiplegenomes.RAST.CDS.3987, Aeromonas_bestiarum_S19_bc19__testmultiplegenomes.RAST.CDS.1953, Aeromonas_bestiarum_S19_bc19__testmultiplegenomes.RAST.CDS.2788, Aeromonas_bestiarum_S19_bc19__testmultiplegenomes.RAST.CDS.3704, Aeromonas_bestiarum_S19_bc19__testmultiplegenomes.RAST.CDS.3242, Aeromonas_bestiarum_S19_bc19__testmultiplegenomes.RAST.CDS.280, Aeromonas_bestiarum_S19_bc19__testmultiplegenomes.RAST.CDS.2888, Aeromonas_bestiarum_S19_bc19__testmultiplegenomes.RAST.CDS.2889, Aeromonas_bestiarum_S19_bc19__testmultiplegenomes.RAST.CDS.828, Aeromonas_bestiarum_S19_bc19__testmultiplegenomes.RAST.CDS.1592, Aeromonas_bestiarum_S19_bc19__testmultiplegenomes.RAST.CDS.1591, Aeromonas_bestiarum_S19_bc19__testmultiplegenomes.RAST.CDS.827, Aeromonas_bestiarum_S19_bc19__testmultiplegenomes.RAST.CDS.892, Aeromonas_bestiarum_S19_bc19__testmultiplegenomes.RAST.CDS.2708, Aeromonas_bestiarum_S19_bc19__testmultiplegenomes.RAST.CDS.2691, Aeromonas_bestiarum_S19_bc19__testmultiplegenomes.RAST.CDS.2782, Aeromonas_bestiarum_S19_bc19__testmultiplegenomes.RAST.CDS.2168, Aeromonas_bestiarum_S19_bc19__testmultiplegenomes.RAST.CDS.1487, Aeromonas_bestiarum_S19_bc19__testmultiplegenomes.RAST.CDS.1159, Aeromonas_bestiarum_S19_bc19__testmultiplegenomes.RAST.CDS.3964, Aeromonas_bestiarum_S19_bc19__testmultiplegenomes.RAST.CDS.248, Aeromonas_bestiarum_S19_bc19__testmultiplegenomes.RAST.CDS.1514